External stimuli response > pathogen > effector-triggered immunity (ETI) network > EDS1-PAD4/SAG101 signalling heterodimers > component EDS1
Capsicum annuum, MapMan bin assignment (PLAZA 5.0)

Identifier: 26.9.2.4.1
Parent bin: External stimuli response > pathogen > effector-triggered immunity (ETI) network > EDS1-PAD4/SAG101 signalling heterodimers

Genes assigned to this bin (1):
- CAN.G628.65
